MapMan bin: Vesicle trafficking > post-Golgi trafficking > vesicle tethering > RAB-GTPase activities > D-class RAB GTPase
Species: Sorghum bicolor
Database: MapMan bin assignment (PLAZA 5.0)
Identifier: 22.3.4.1.4
Parent bin: Vesicle trafficking > post-Golgi trafficking > vesicle tethering > RAB-GTPase activities

Genes assigned to this bin (4):
LOC8065289, LOC8073972, LOC8075851, LOC8078596
